Tetrahydrofolate biosynthesis in Neolentinus lepideus HHB14362 ss-1

Class: Cofactor biosynthesis. Proteins placed by automatic annotation (unreviewed entries).

Sub-pathway: 4-aminobenzoate from chorismate
Step 1 of 2: aminodeoxychorismate synthase (EC 2.6.1.85). Genes: NEOLEDRAFT_1153318 (A0A165WA42)
  chorismate + L-glutamine = 4-amino-4-deoxychorismate + L-glutamate [RHEA:11672]

Sub-pathway: 7,8-dihydrofolate from 2-amino-4-hydroxy-6-hydroxymethyl-7,8-dihydropteridine diphosphate and 4-aminobenzoate
Step 1 of 2: dihydropteroate synthase (EC 2.5.1.15); 2-amino-4-hydroxy-6-hydroxymethyldihydropteridine diphosphokinase (EC 2.7.6.3). Genes: NEOLEDRAFT_1058792 (A0A165UJG8)
  (7,8-dihydropterin-6-yl)methyl diphosphate + 4-aminobenzoate = 7,8-dihydropteroate + diphosphate [RHEA:19949]
  6-hydroxymethyl-7,8-dihydropterin + ATP = (7,8-dihydropterin-6-yl)methyl diphosphate + AMP + H(+) [RHEA:11412]

Not placed at a step:
Other members. Genes: NEOLEDRAFT_1053198 (A0A165W286)
